Streptomycin biosynthesis - Roseomonas marmotae
KEGG pathway rmt00521
Organism: Roseomonas marmotae (Prokaryotes > Bacteria > Alphaproteobacteria > Roseomonas)
Derived from the reference map by orthology, which does not show that the pathway is active here.
Class: Metabolism > Biosynthesis of other secondary metabolites

Streptomycin is an aminocyclitol-aminoglycoside antibiotic produced by Streptomyces griseus. Streptomycin consists of aminocyclitol (streptidine), 6-deoxyhexose (streptose), and N-methyl-L-glucosamine moieties, which are formed by independent biosynthetic pathways. All of the moieties are derived from D-glucose. The streptidine moiety is synthesized via myo-inositol, which is then oxidized at C-1 and transaminated to give scyllo-inosamine. After phosphorylation, the compound is transamidinated by arginine. The same procedure is repeated at the C-3 position. The streptose moiety is made from D-glucose via a dTDP-glucose pathway. The exact biosynthetic route for the N-methyl-L-glucosamine moiety is unknown, though the biosynthetic gene cluster have been proposed.

dTDP-L-Rha biosynthesis, Glc-1P => dTDP-L-Rha (module M00793, partly present)
1) D-Glucose 1-phosphate => dTDP-glucose. dTTP + D-Glucose 1-phosphate <=> Diphosphate + dTDP-glucose (R02328, EC 2.7.7.24). Catalysed by glucose-1-phosphate thymidylyltransferase: rfbA (IAI58_10905).
2) dTDP-glucose => dTDP-4-oxo-6-deoxy-D-glucose. dTDP-glucose <=> dTDP-4-oxo-6-deoxy-D-glucose + H2O (R06513, EC 4.2.1.46). Catalysed by dTDP-glucose 4,6-dehydratase: rfbB (IAI58_09130).
3) dTDP-4-oxo-6-deoxy-D-glucose => dTDP-4-dehydro-beta-L-rhamnose. Reaction R06514. No gene is listed for this step.
4) dTDP-4-dehydro-beta-L-rhamnose => dTDP-L-rhamnose. Reaction R02777. No gene is listed for this step.

Further reactions
- D-Glucose 6-phosphate <=> 1D-myo-Inositol 3-phosphate (R07324, EC 5.5.1.4). Catalysed by myo-inositol-1-phosphate synthase: IAI58_17275.
- 1D-myo-Inositol 3-phosphate => myo-Inositol. 1D-myo-Inositol 3-phosphate + H2O <=> myo-Inositol + Orthophosphate (R01187, EC 3.1.3.25). Catalysed by myo-inositol-1(or 4)-monophosphatase: IAI58_04625, IAI58_08550.
- D-Glucose => D-Glucose 6-phosphate. ATP + D-Glucose <=> ADP + D-Glucose 6-phosphate (R00299, EC 2.7.1.2). Catalysed by glucokinase: glk (IAI58_20480).

Compounds on the reference map, across all species
D-Glucose; D-Glucose 6-phosphate; D-Glucose 1-phosphate; myo-Inositol; Streptomycin; dTDP-4-dehydro-beta-L-rhamnose; 2,4,6/3,5-Pentahydroxycyclohexanone; dTDP-glucose; Streptidine 6-phosphate; Streptomycin 6-phosphate; 1-Amino-1-deoxy-scyllo-inositol; Dihydrostreptomycin 6-phosphate; 1-Amino-1-deoxy-scyllo-inositol 4-phosphate; 1-Guanidino-1-deoxy-scyllo-inositol 4-phosphate; 1D-1-Guanidino-3-amino-1,3-dideoxy-scyllo-inositol; dTDP-L-rhamnose; dTDP-L-dihydrostreptose; 1D-myo-Inositol 3-phosphate; 1-Guanidino-1-deoxy-scyllo-inositol; 1D-1-Guanidino-1-deoxy-3-dehydro-scyllo-inositol; O-(1->4)-alpha-L-Dihydrostreptosyl-streptidine 6-phosphate; NDP-N-methyl-L-glucosamine; N1-Amidinostreptamine 6-phosphate; dTDP-4-oxo-6-deoxy-D-glucose

Drugs
- Streptomycin (INN)

Related pathways
- Polyketide sugar unit biosynthesis
